Long day regulated expression of florigens

Organism: Asparagus officinalis
Source: Plant Reactome R-AOF-8934036; GO: inflorescence development (GO:0010229)

Inferred computationally, by protein orthology, from the curated rice pathway; names of forms and residue numbers follow that pathway's proteins.

Parent pathway: Inflorescence development

Steps (the source gives no order):

(1) Expression of Hd3a under long day photoperiod
Outputs: Homologues of Hd3a
Location: nucleoplasm
Activated by: Homologues of DTH2
Where:
  Homologues of Hd3a = any of LOC109828847, LOC109843390
  Homologues of DTH2 = any of LOC109848966, LOC109840202

(2) Expression of PhyB under long day photoperiod
Outputs: A4U43_C07F12630
Location: nucleoplasm
Activated by: Long day Photoperiod

(3) Expression of RFT1 under long day photoperiod
Outputs: Homologues of Hd3a
Location: nucleoplasm
Activated by: LOC109827836

(4) Expression of IDS1
Outputs: LOC109846654
Location: nucleoplasm

Members (7): A4U43_C07F12630, LOC109827836, LOC109828847, LOC109840202, LOC109843390, LOC109846654, LOC109848966